NADH dehydrogenase in Tepidimonas taiwanensis LMG 22826

Genome GCF_020162115.1 (Betaproteobacteria); 14 of 15 orthologous groups present.

- NuoB, NADH:ubiquinone oxidoreductase 20 kD subunit (chain B) or related Fe-S oxidoreductase (COG0377; EC 7.1.1.2): LCC91_RS06505 (WP_043699160.1, 159 aa)
- NuoD, NADH:ubiquinone oxidoreductase 49 kD subunit (chain D) (COG0649; EC 7.1.1.2): LCC91_RS06495 (WP_043699157.1, 417 aa)
- NuoK, NADH:ubiquinone oxidoreductase subunit 11 or 4L (chain K) (COG0713; EC 7.1.1.2): LCC91_RS06460 (WP_043699147.1, 106 aa)
- NuoA, NADH:ubiquinone oxidoreductase subunit 3 (chain A) (COG0838; EC 7.1.1.2): LCC91_RS06510 (WP_043699162.1, 119 aa)
- NuoJ, NADH:ubiquinone oxidoreductase subunit 6 (chain J) (COG0839; EC 7.1.1.2): LCC91_RS06465 (WP_043699149.1, 215 aa)
- NuoC, NADH:ubiquinone oxidoreductase 27 kD subunit (chain C) (COG0852; EC 7.1.1.2): LCC91_RS06500 (WP_052231418.1, 216 aa)
- NuoH, NADH:ubiquinone oxidoreductase subunit 1 (chain H) (COG1005; EC 7.1.1.2): LCC91_RS06475 (WP_043699151.1, 360 aa)
- NuoN, NADH:ubiquinone oxidoreductase subunit 2 (chain N) (COG1007; EC 7.1.1.2): LCC91_RS06445 (WP_058615414.1, 493 aa)
- NuoM, NADH:ubiquinone oxidoreductase subunit 4 (chain M) (COG1008; EC 7.1.1.2): LCC91_RS06450 (WP_058615415.1, 491 aa)
- NuoL, Membrane H+-translocase/NADH:ubiquinone oxidoreductase subunit 5 (chain L)/Multisubunit Na+/H+ antiporter, MnhA subunit (COG1009; EC 7.1.1.2): LCC91_RS01320 (WP_043702777.1, 512 aa), LCC91_RS03090 (WP_052231436.1, 758 aa), LCC91_RS03125 (WP_043699485.1, 946 aa), LCC91_RS06455 (WP_224441047.1, 676 aa)
- NuoG, NADH dehydrogenase/NADH:ubiquinone oxidoreductase 75 kD subunit (chain G) (COG1034; EC 7.1.1.2): LCC91_RS06480 (WP_143897391.1, 719 aa)
- NuoI, Formate hydrogenlyase subunit 6/NADH:ubiquinone oxidoreductase 23 kD subunit (chain I) (COG1143; EC 7.1.1.2): LCC91_RS01655 (WP_043702882.1, 100 aa), LCC91_RS06470 (WP_058615438.1, 169 aa)
- NuoF, NADH:ubiquinone oxidoreductase, NADH-binding 51 kD subunit (chain F) (COG1894; EC 7.1.1.2): LCC91_RS00925 (WP_058616490.1, 593 aa), LCC91_RS06485 (WP_143897365.1, 450 aa)
- NuoE, NADH:ubiquinone oxidoreductase 24 kD subunit (chain E) (COG1905; EC 7.1.1.2): LCC91_RS00925 (WP_058616490.1, 593 aa), LCC91_RS06490 (WP_185974855.1, 177 aa)
Not found in this genome: NDUFA12 (COG3761)
